# Hippo signaling pathway - multiple species - Culex pipiens pallens (northern house mosquito)
KEGG pathway cpii04392
Organism: Culex pipiens pallens (northern house mosquito) (Eukaryotes > Animals > Insects > Diptera)
Projected from a reference pathway through KEGG orthologs, so not all of it need apply to this organism.
Class: Environmental Information Processing > Signal transduction

## Interactions and regulation (reference wiring, genes placed by orthology)
  ds indirectly activates the complex of kibra + Mer.
  ft indirectly activates the complex of kibra + Mer.
  dco indirectly activates the complex of kibra + Mer.
  kibra indirectly activates the complex of sav + hpo.
  Rassf inhibits hpo.
  hpo activates mats by phosphorylation.
  yki binds scalloped.
  ds indirectly activates the complex of kibra + Mer + ex.
  ft indirectly activates the complex of kibra + Mer + ex.
  dco indirectly activates the complex of kibra + Mer + ex.
  kibra indirectly activates the complex of sav + hpo.
  Pak/Pak3 indirectly activates scalloped.

## Genes
  ds (120428969): protein dachsous [K16507]
  ft (120417285): cadherin-related tumor suppressor [K16669]
  dco (120426886): casein kinase I [K08960; EC 2.7.11.1]
  Mer (120419148): merlin isoform X1 [K16684]
  kibra (120419269): protein kibra [K16685]
  hpo (120426850): serine/threonine-protein kinase 3 isoform X1 [K04412]
  sav (120421004): scaffold protein salvador [K16686]
  mats (120425478): MOB kinase activator-like 1 isoform X1 [K06685]
  yki (120427524): transcriptional coactivator yorkie isoform X1 [K16687]
  scalloped (120412427): protein scalloped isoform X1 [K09448]
  ex (120415703): protein expanded [K16683]
  Rassf (120419622): serine-rich adhesin for platelets [K09851]
  Pak (120413774): serine/threonine-protein kinase Pak isoform X1 [K04409; EC 2.7.11.1]
  Pak3 (120413994): serine/threonine-protein kinase PAK 1 [K04409; EC 2.7.11.1]
